UMP biosynthesis via salvage pathway in Desulfurispira natronophila

Class: Pyrimidine metabolism. Proteins placed by automatic annotation (unreviewed entries).

Sub-pathway: UMP from uracil
Step 1 of 1: uracil phosphoribosyltransferase (EC 2.4.2.9). Genes: upp (HNR37_001447, A0A7W7Y569)
  UMP + diphosphate = 5-phospho-alpha-D-ribose 1-diphosphate + uracil [RHEA:13017]
